# D-Amino acid metabolism - Parabacteroides faecis
KEGG pathway pfai00470
Organism: Parabacteroides faecis (Prokaryotes > Bacteria > Bacteroidota > Parabacteroides)
The steps and any description are KEGG's general ones. This genome's genes are matched to them by orthology.
Class: Metabolism > Metabolism of other amino acids

[Reactions]
* L-Alanine <=> D-Alanine (R00401, EC 5.1.1.1). Catalysed by Alr-MurF fusion protein: NXY11_23910.
* D-Alanine => D-Alanyl-D-alanine. ATP + 2 D-Alanine <=> ADP + Orthophosphate + D-Alanyl-D-alanine (R01150, EC 6.3.2.4). Catalysed by D-alanine-D-alanine ligase: NXY11_18750.
* D-Glutamine => D-Glutamate. D-Glutamine + H2O <=> D-Glutamate + Ammonia (R01579, EC 3.5.1.2). Catalysed by glutaminase: glsA (NXY11_21325).
* D-Glutamate => UDP-N-acetylmuramoyl-L-alanyl-D-glutamate. ATP + UDP-N-acetylmuramoyl-L-alanine + D-Glutamate <=> ADP + Orthophosphate + UDP-N-acetylmuramoyl-L-alanyl-D-glutamate (R02783, EC 6.3.2.9). Catalysed by UDP-N-acetylmuramoylalanine--D-glutamate ligase: murD (NXY11_23995).
* L-Glutamate <=> D-Glutamate (R00260, EC 5.1.1.3). Catalysed by glutamate racemase: murI (NXY11_16800).
* LL-2,6-Diaminoheptanedioate <=> meso-2,6-Diaminoheptanedioate (R02735, EC 5.1.1.7). Catalysed by diaminopimelate epimerase: dapF (NXY11_03465).
* meso-2,6-Diaminoheptanedioate => L-Lysine. meso-2,6-Diaminoheptanedioate <=> L-Lysine + CO2 (R00451, EC 4.1.1.20). Catalysed by diaminopimelate decarboxylase: lysA (NXY11_14845).
